L-methionine biosynthesis via de novo pathway in Halobellus ruber

Class: Amino-acid biosynthesis. Proteins placed by automatic annotation (unreviewed entries).

Sub-pathway: L-homoserine from L-aspartate
Step 1 of 3: aspartate kinase (EC 2.7.2.4). Genes: H5V44_13520 (A0A7J9SMM7)
  L-aspartate + ATP = 4-phospho-L-aspartate + ADP [RHEA:23776]

Sub-pathway: O-acetyl-L-homoserine from L-homoserine
Step 1 of 1: homoserine O-acetyltransferase (EC 2.3.1.31). Genes: metX (H5V44_14215, A0A7J9SKE0)
  L-homoserine + acetyl-CoA = O-acetyl-L-homoserine + CoA [RHEA:13701]

Not placed at a step:
Other members. Genes: metE (H5V44_02505, A0A7J9SE53), H5V44_12460 (A0A7J9SJI4)
